Organism: Rothia kristinae. Proteins placed by automatic annotation (unreviewed entries).

Sub-pathway: L-serine from 3-phospho-D-glycerate
Step 1 of 3: phosphoglycerate dehydrogenase (EC 1.1.1.95); 2-oxoglutarate reductase (EC 1.1.1.399). Genes: AN277_0208190 (A0A199NS77)
  (2R)-3-phosphoglycerate + NAD(+) = 3-phosphooxypyruvate + NADH + H(+) [RHEA:12641]
  (R)-2-hydroxyglutarate + NAD(+) = 2-oxoglutarate + NADH + H(+) [RHEA:49612]
Step 2 of 3: phosphoserine transaminase (EC 2.6.1.52). Genes: AN277_0200140 (A0A0Q3BES5)
  O-phospho-L-serine + 2-oxoglutarate = 3-phosphooxypyruvate + L-glutamate [RHEA:14329]
  4-(phosphooxy)-L-threonine + 2-oxoglutarate = (R)-3-hydroxy-2-oxo-4-phosphooxybutanoate + L-glutamate [RHEA:16573]
Step 3 of 3: phosphoserine phosphatase (EC 3.1.3.3). Genes: AN277_0207040 (A0A147E7R6)
  O-phospho-D-serine + H2O = D-serine + phosphate [RHEA:24873]
  O-phospho-L-serine + H2O = L-serine + phosphate [RHEA:21208]

Pathway: L-serine biosynthesis (amino-acid biosynthesis) in Rothia kristinae.
